A KEGG organism pathway
Organism: Veillonella orientalis (Prokaryotes > Bacteria > other Bacillota > Veillonella)
The steps and any description are KEGG's general ones. This genome's genes are matched to them by orthology.

[Reactions]
5-Oxoproline => L-Glutamate. ATP + 5-Oxoproline + 2 H2O <=> ADP + Orthophosphate + L-Glutamate (R00251, EC 3.5.2.9). Catalysed by 5-oxoprolinase (ATP-hydrolysing) subunit A: VEIS_04370.
Cys-Gly => Glycine + L-Cysteine. Cys-Gly + H2O <=> L-Cysteine + Glycine (R00899, EC 3.4.13.-). Catalysed by dipeptidase D: pepD (VEIS_02580).
R-S-Cysteinylglycine => S-Substituted L-cysteine + Glycine. R-S-Cysteinylglycine + H2O <=> S-Substituted L-cysteine + Glycine (R04951, EC 3.4.13.-). Catalysed by dipeptidase D: pepD.
L-Ornithine => Putrescine. L-Ornithine <=> Putrescine + CO2 (R00670, EC 4.1.1.17). Catalysed by ornithine decarboxylase: VEIS_13110.
Putrescine => Spermidine. S-Adenosylmethioninamine + Putrescine <=> 5'-Methylthioadenosine + Spermidine (R01920, EC 2.5.1.16). Catalysed by spermidine synthase: speE (VEIS_13490).
Cadaverine => Aminopropylcadaverine. S-Adenosylmethioninamine + Cadaverine <=> 5'-Methylthioadenosine + Aminopropylcadaverine (R08359, EC 2.5.1.16). Catalysed by spermidine synthase: speE.

The pathway described above: Glutathione metabolism - Veillonella orientalis
KEGG pathway vor00480
Class: Metabolism > Metabolism of other amino acids
